EMBL GEMs Vibrio navarrensis ATCC 51183: Cell Envelope Biosynthesis
Organism: Vibrio navarrensis ATCC 51183
112 reactions and 38 genes.
The model file names no subsystems; reactions are grouped by the subsystem or pathway that their identifiers have in BiGG, VMH, KEGG or MetaCyc, so a group may be only a fragment of its pathway.

- Acetoacetyl-ACP + H+ + NADPH <-> (3R)-3-Hydroxyacyl-[acyl-carrier protein] + NADP+ in the cytosol. 3-oxoacyl-[acyl-carrier-protein] reductase (n-C4:0) (EC 1.1.1.100), encoded by EA26_RS09725 [WP_039427143_1] or EA26_RS10045 [WP_039427217_1] or EA26_RS12355 [WP_039427854_1] or fabG [WP_039431599_1].
- (3R)-3-Hydroxyacyl-[acyl-carrier protein] -> But-2-enoyl-[acyl-carrier protein] + H2O in the cytosol. 3-hydroxyacyl-[acyl-carrier-protein] dehydratase (n-C4:0) (EC 4.2.1.58), encoded by fabA [WP_039426390_1] or fabZ [WP_039430280_1].
- But-2-enoyl-[acyl-carrier protein] + H+ + NADPH -> Butyryl-ACP (n-C4:0ACP) + NADP+ in the cytosol. Enoyl-[acyl-carrier-protein] reductase (NADPH) (n-C4:0) (EC 2.3.1.86), no gene assigned.
- Butyryl-ACP (n-C4:0ACP) + H+ + Malonyl-[acyl-carrier protein] -> 3-Oxohexanoyl-[acyl-carrier protein] + Acyl carrier protein + CO2 in the cytosol. 3-oxoacyl-[acyl-carrier-protein] synthase (n-C6:0) (EC 2.3.1.86), encoded by EA26_RS05100 [WP_039424884_1] or EA26_RS05115 [WP_039424893_1] or EA26_RS11025 [WP_039427442_1] or fabF [WP_039429813_1] or fabB [WP_039430087_1].
- 3-Oxohexanoyl-[acyl-carrier protein] + H+ + NADPH <-> (R)-3-Hydroxyhexanoyl-[acyl-carrier protein] + NADP+ in the cytosol. 3-oxoacyl-[acyl-carrier-protein] reductase (n-C6:0) (EC 2.3.1.86), encoded by EA26_RS09725 [WP_039427143_1] or EA26_RS10045 [WP_039427217_1] or EA26_RS12355 [WP_039427854_1] or fabG [WP_039431599_1].
- (R)-3-Hydroxyhexanoyl-[acyl-carrier protein] -> H2O + Trans-Hex-2-enoyl-[acyl-carrier protein] in the cytosol. 3-hydroxyacyl-[acyl-carrier-protein] dehydratase (n-C6:0) (EC 4.2.1.59), encoded by fabA [WP_039426390_1] or fabZ [WP_039430280_1].
- H+ + NADH + Trans-Hex-2-enoyl-[acyl-carrier protein] -> Hexanoyl-ACP (n-C6:0ACP) + NAD+ in the cytosol. Enoyl-[acyl-carrier-protein] reductase (NADH) (n-C6:0) (EC 2.3.1.-), no gene assigned.
- H+ + Hexanoyl-ACP (n-C6:0ACP) + Malonyl-[acyl-carrier protein] -> 3-Oxooctanoyl-[acyl-carrier protein] + Acyl carrier protein + CO2 in the cytosol. 3-oxoacyl-[acyl-carrier-protein] synthase (n-C8:0) (EC 2.3.1.86), encoded by EA26_RS05100 [WP_039424884_1] or EA26_RS05115 [WP_039424893_1] or EA26_RS11025 [WP_039427442_1] or fabF [WP_039429813_1] or fabB [WP_039430087_1].
- 3-Oxooctanoyl-[acyl-carrier protein] + H+ + NADPH <-> (R)-3-Hydroxyoctanoyl-[acyl-carrier protein] + NADP+ in the cytosol. 3-oxoacyl-[acyl-carrier-protein] reductase (n-C8:0) (EC 2.3.1.86), encoded by EA26_RS09725 [WP_039427143_1] or EA26_RS10045 [WP_039427217_1] or EA26_RS12355 [WP_039427854_1] or fabG [WP_039431599_1].
- (R)-3-Hydroxyoctanoyl-[acyl-carrier protein] -> H2O + Trans-Oct-2-enoyl-[acyl-carrier protein] in the cytosol. 3-hydroxyacyl-[acyl-carrier-protein] dehydratase (n-C8:0) (EC 4.2.1.59), encoded by fabA [WP_039426390_1] or fabZ [WP_039430280_1].
- H+ + NADH + Trans-Oct-2-enoyl-[acyl-carrier protein] -> NAD+ + Octanoyl-ACP (n-C8:0ACP) in the cytosol. Enoyl-[acyl-carrier-protein] reductase (NADH) (n-C8:0) (EC 2.3.1.-), no gene assigned.
- H+ + Malonyl-[acyl-carrier protein] + Octanoyl-ACP (n-C8:0ACP) -> 3-Oxodecanoyl-[acyl-carrier protein] + Acyl carrier protein + CO2 in the cytosol. 3-oxoacyl-[acyl-carrier-protein] synthase (n-C10:0) (EC 2.3.1.86), encoded by EA26_RS05100 [WP_039424884_1] or EA26_RS05115 [WP_039424893_1] or EA26_RS11025 [WP_039427442_1] or fabF [WP_039429813_1] or fabB [WP_039430087_1].
- 3-Oxodecanoyl-[acyl-carrier protein] + H+ + NADPH <-> (R)-3-Hydroxydecanoyl-[acyl-carrier protein] + NADP+ in the cytosol. 3-oxoacyl-[acyl-carrier-protein] reductase (n-C10:0) (EC 2.3.1.86), encoded by EA26_RS09725 [WP_039427143_1] or EA26_RS10045 [WP_039427217_1] or EA26_RS12355 [WP_039427854_1] or fabG [WP_039431599_1].
- (R)-3-Hydroxydecanoyl-[acyl-carrier protein] -> H2O + Trans-Dec-2-enoyl-[acyl-carrier protein] in the cytosol. 3-hydroxyacyl-[acyl-carrier-protein] dehydratase (n-C10:0) (EC 4.2.1.59), encoded by fabA [WP_039426390_1] or fabZ [WP_039430280_1].
- Trans-Dec-2-enoyl-[acyl-carrier protein] <-> Cis-dec-3-enoyl-[acyl-carrier protein] (n-C10:1) in the cytosol. Trans-2-decenoyl-ACP isomerase, encoded by fabA [WP_039426390_1].
- Cis-dec-3-enoyl-[acyl-carrier protein] (n-C10:1) + H+ + Malonyl-[acyl-carrier protein] -> 3-oxo-cis-dodec-5-enoyl-[acyl-carrier protein] + Acyl carrier protein + CO2 in the cytosol. 3-oxoacyl-[acyl-carrier-protein] synthase (n-C12:1) (EC 2.3.1.41), encoded by EA26_RS05100 [WP_039424884_1] or EA26_RS05115 [WP_039424893_1] or EA26_RS11025 [WP_039427442_1] or fabB [WP_039430087_1].
- 3-oxo-cis-dodec-5-enoyl-[acyl-carrier protein] + H+ + NADPH -> (R)-3-hydroxy-cis-dodec-5-enoyl-[acyl-carrier protein] + NADP+ in the cytosol. 3-oxoacyl-[acyl-carrier-protein] reductase (n-C12:1) (EC 1.1.1.100), encoded by EA26_RS09725 [WP_039427143_1] or EA26_RS10045 [WP_039427217_1] or EA26_RS12355 [WP_039427854_1] or fabG [WP_039431599_1].
- (R)-3-hydroxy-cis-dodec-5-enoyl-[acyl-carrier protein] -> H2O + Trans-3-cis-5-dodecenoyl-[acyl-carrier protein] in the cytosol. 3-hydroxyacyl-[acyl-carrier-protein] dehydratase (n-C12:1) (EC 4.2.1.61), encoded by fabA [WP_039426390_1] or fabZ [WP_039430280_1].
- H+ + NADH + Trans-3-cis-5-dodecenoyl-[acyl-carrier protein] -> Cis-dodec-5-enoyl-[acyl-carrier protein] (n-C12:1) + NAD+ in the cytosol. Enoyl-[acyl-carrier-protein] reductase (NADH) (n-C12:1) (EC 1.3.1.9), no gene assigned.
- Cis-dodec-5-enoyl-[acyl-carrier protein] (n-C12:1) + H+ + Malonyl-[acyl-carrier protein] -> 3-oxo-cis-myristol-7-eoyl-[acyl-carrier protein] + Acyl carrier protein + CO2 in the cytosol. 3-oxoacyl-[acyl-carrier-protein] synthase (n-C14:1) (EC 2.3.1.41), encoded by EA26_RS05100 [WP_039424884_1] or EA26_RS05115 [WP_039424893_1] or EA26_RS11025 [WP_039427442_1] or fabB [WP_039430087_1].
- 3-oxo-cis-myristol-7-eoyl-[acyl-carrier protein] + H+ + NADPH -> (R)-3-hydroxy-cis-myristol-7-eoyl-[acyl-carrier protein] + NADP+ in the cytosol. 3-oxoacyl-[acyl-carrier-protein] reductase (n-C14:1) (EC 1.1.1.100), encoded by EA26_RS09725 [WP_039427143_1] or EA26_RS10045 [WP_039427217_1] or EA26_RS12355 [WP_039427854_1] or fabG [WP_039431599_1].
- (R)-3-hydroxy-cis-myristol-7-eoyl-[acyl-carrier protein] -> H2O + Trans-3-cis-7-myristoleoyl-[acyl-carrier protein] in the cytosol. 3-hydroxyacyl-[acyl-carrier-protein] dehydratase (n-C14:1) (EC 4.2.1.61), encoded by fabA [WP_039426390_1] or fabZ [WP_039430280_1].
- H+ + NADH + Trans-3-cis-7-myristoleoyl-[acyl-carrier protein] -> NAD+ + Cis-tetradec-7-enoyl-[acyl-carrier protein] (n-C14:1) in the cytosol. Enoyl-[acyl-carrier-protein] reductase (NADH) (n-C14:1) (EC 1.3.1.9), no gene assigned.
- H+ + Malonyl-[acyl-carrier protein] + Cis-tetradec-7-enoyl-[acyl-carrier protein] (n-C14:1) -> 3-oxo-cis-palm-9-eoyl-[acyl-carrier protein] + Acyl carrier protein + CO2 in the cytosol. 3-oxoacyl-[acyl-carrier-protein] synthase (n-C16:1) (EC 2.3.1.41), encoded by EA26_RS05100 [WP_039424884_1] or EA26_RS05115 [WP_039424893_1] or EA26_RS11025 [WP_039427442_1] or fabB [WP_039430087_1].
- 3-oxo-cis-palm-9-eoyl-[acyl-carrier protein] + H+ + NADPH -> (R)-3-hydroxy-cis-palm-9-eoyl-[acyl-carrier protein] + NADP+ in the cytosol. 3-oxoacyl-[acyl-carrier-protein] reductase (n-C16:1) (EC 1.1.1.100), encoded by EA26_RS09725 [WP_039427143_1] or EA26_RS10045 [WP_039427217_1] or EA26_RS12355 [WP_039427854_1] or fabG [WP_039431599_1].
- (R)-3-hydroxy-cis-palm-9-eoyl-[acyl-carrier protein] -> H2O + Trans-3-cis-9-palmitoleoyl-[acyl-carrier protein] in the cytosol. 3-hydroxyacyl-[acyl-carrier-protein] dehydratase (n-C16:1) (EC 4.2.1.61), encoded by fabA [WP_039426390_1] or fabZ [WP_039430280_1].
- H+ + NADH + Trans-3-cis-9-palmitoleoyl-[acyl-carrier protein] -> Cis-hexadec-9-enoyl-[acyl-carrier protein] (n-C16:1) + NAD+ in the cytosol. Enoyl-[acyl-carrier-protein] reductase (NADH) (n-C16:1) (EC 1.3.1.9), no gene assigned.
- H+ + Cis-hexadec-9-enoyl-[acyl-carrier protein] (n-C16:1) + Malonyl-[acyl-carrier protein] -> 3-oxo-cis-vacc-11-enoyl-[acyl-carrier protein] + Acyl carrier protein + CO2 in the cytosol. 3-oxoacyl-[acyl-carrier-protein] synthase (n-C18:1) (EC 2.3.1.179), encoded by EA26_RS05100 [WP_039424884_1] or EA26_RS05115 [WP_039424893_1] or EA26_RS11025 [WP_039427442_1] or fabF [WP_039429813_1] or fabB [WP_039430087_1].
- 3-oxo-cis-vacc-11-enoyl-[acyl-carrier protein] + H+ + NADPH -> (R)-3-hydroxy-cis-vacc-11-enoyl-[acyl-carrier protein] + NADP+ in the cytosol. 3-oxoacyl-[acyl-carrier-protein] reductase (n-C18:1) (EC 1.1.1.100), encoded by EA26_RS09725 [WP_039427143_1] or EA26_RS10045 [WP_039427217_1] or EA26_RS12355 [WP_039427854_1] or fabG [WP_039431599_1].
- (R)-3-hydroxy-cis-vacc-11-enoyl-[acyl-carrier protein] -> H2O + Trans-3-cis-11-vacceoyl-[acyl-carrier protein] in the cytosol. 3-hydroxyacyl-[acyl-carrier-protein] dehydratase (n-C18:1) (EC 4.2.1.61), encoded by fabA [WP_039426390_1] or fabZ [WP_039430280_1].
- H+ + NADH + Trans-3-cis-11-vacceoyl-[acyl-carrier protein] -> NAD+ + Cis-octadec-11-enoyl-[acyl-carrier protein] (n-C18:1) in the cytosol. Enoyl-[acyl-carrier-protein] reductase (NADH) (n-C18:1) (EC 1.3.1.9), no gene assigned.
- Acyl carrier protein + ATP + Tetradecanoate (n-C14:0) -> AMP + Myristoyl-ACP (n-C14:0ACP) + Diphosphate in the cytosol. Acyl-[acyl-carrier-protein] synthetase (n-C14:0) (EC 6.2.1.20), encoded by EA26_RS12965 [WP_039428102_1].
- H+ + Malonyl-[acyl-carrier protein] + Myristoyl-ACP (n-C14:0ACP) -> 3-Oxohexadecanoyl-[acyl-carrier protein] + Acyl carrier protein + CO2 in the cytosol. 3-oxoacyl-[acyl-carrier-protein] synthase (n-C16:0) (EC 2.3.1.86), encoded by EA26_RS05100 [WP_039424884_1] or EA26_RS05115 [WP_039424893_1] or EA26_RS11025 [WP_039427442_1] or fabF [WP_039429813_1] or fabB [WP_039430087_1].
- 3-Oxohexadecanoyl-[acyl-carrier protein] + H+ + NADPH <-> R-3-hydroxypalmitoyl-[acyl-carrier protein] + NADP+ in the cytosol. 3-oxoacyl-[acyl-carrier-protein] reductase (n-C16:0) (EC 2.3.1.86), encoded by EA26_RS09725 [WP_039427143_1] or EA26_RS10045 [WP_039427217_1] or EA26_RS12355 [WP_039427854_1] or fabG [WP_039431599_1].
- R-3-hydroxypalmitoyl-[acyl-carrier protein] -> H2O + Trans-Hexadec-2-enoyl-[acyl-carrier protein] in the cytosol. 3-hydroxyacyl-[acyl-carrier-protein] dehydratase (n-C16:0) (EC 4.2.1.59), encoded by fabA [WP_039426390_1] or fabZ [WP_039430280_1].
- H+ + NADH + Trans-Hexadec-2-enoyl-[acyl-carrier protein] -> NAD+ + Palmitoyl-ACP (n-C16:0ACP) in the cytosol. Enoyl-[acyl-carrier-protein] reductase (NADH) (n-C16:0) (EC 1.3.1.9), no gene assigned.
- H+ + Malonyl-[acyl-carrier protein] + Palmitoyl-ACP (n-C16:0ACP) -> 3-Oxooctadecanoyl-[acyl-carrier protein] + Acyl carrier protein + CO2 in the cytosol. 3-oxoacyl-[acyl-carrier-protein] synthase (n-C18:0) (EC 2.3.1.41), encoded by EA26_RS05100 [WP_039424884_1] or EA26_RS05115 [WP_039424893_1] or EA26_RS11025 [WP_039427442_1] or fabF [WP_039429813_1] or fabB [WP_039430087_1].
- 3-Oxooctadecanoyl-[acyl-carrier protein] + H+ + NADPH <-> (R)-3-Hydroxyoctadecanoyl-[acyl-carrier protein] + NADP+ in the cytosol. 3-oxoacyl-[acyl-carrier-protein] reductase (n-C18:0) (EC 1.1.1.100), encoded by EA26_RS09725 [WP_039427143_1] or EA26_RS10045 [WP_039427217_1] or EA26_RS12355 [WP_039427854_1] or fabG [WP_039431599_1].
- (R)-3-Hydroxyoctadecanoyl-[acyl-carrier protein] -> H2O + Trans-octadec-2-enoyl-[acyl-carrier protein] in the cytosol. 3-hydroxyacyl-[acyl-carrier-protein] dehydratase (n-C18:0) (EC 4.2.1.61), encoded by fabA [WP_039426390_1] or fabZ [WP_039430280_1].
- H+ + NADH + Trans-octadec-2-enoyl-[acyl-carrier protein] -> NAD+ + Octadecanoyl-ACP (n-C18:0ACP) in the cytosol. Enoyl-[acyl-carrier-protein] reductase (NADH) (n-C18:0) (EC 1.3.1.9), no gene assigned.
- Acyl carrier protein + ATP + Tetradecenoate (n-C14:1) -> AMP + Diphosphate + Cis-tetradec-7-enoyl-[acyl-carrier protein] (n-C14:1) in the cytosol. Acyl-[acyl-carrier-protein] synthetase  (n-C14:1) (EC 6.2.1.20), encoded by EA26_RS12965 [WP_039428102_1].
- H2O + Cis-tetradec-7-enoyl-[acyl-carrier protein] (n-C14:1) -> Acyl carrier protein + H+ + Tetradecenoate (n-C14:1) in the cytosol. Fatty-acyl-ACP hydrolase (EC 3.1.2.14), encoded by EA26_RS11440 [WP_039427570_1].
- Acyl carrier protein + ATP + Hexadecanoate (n-C16:0) -> AMP + Palmitoyl-ACP (n-C16:0ACP) + Diphosphate in the cytosol. Acyl-[acyl-carrier-protein] synthetase  (n-C16:0) (EC 6.2.1.20), encoded by EA26_RS12965 [WP_039428102_1].
- H2O + Palmitoyl-ACP (n-C16:0ACP) -> Acyl carrier protein + H+ + Hexadecanoate (n-C16:0) in the cytosol. Fatty-acyl-ACP hydrolase (EC 3.1.2.14), encoded by EA26_RS11440 [WP_039427570_1].
- Acyl carrier protein + ATP + Hexadecenoate (n-C16:1) -> AMP + Cis-hexadec-9-enoyl-[acyl-carrier protein] (n-C16:1) + Diphosphate in the cytosol. Acyl-[acyl-carrier-protein] synthetase  (n-C16:1), encoded by EA26_RS12965 [WP_039428102_1].
- H2O + Cis-hexadec-9-enoyl-[acyl-carrier protein] (n-C16:1) -> Acyl carrier protein + H+ + Hexadecenoate (n-C16:1) in the cytosol. Fatty-acyl-ACP hydrolase (EC 3.1.2.14), encoded by EA26_RS11440 [WP_039427570_1].
- Acyl carrier protein + ATP + Octadecenoate (n-C18:1) -> AMP + Cis-octadec-11-enoyl-[acyl-carrier protein] (n-C18:1) + Diphosphate in the cytosol. Acyl-[acyl-carrier-protein] synthetase  (n-C18:1), encoded by EA26_RS12965 [WP_039428102_1].
- Acyl carrier protein + ATP + Octadecanoate (n-C18:0) -> AMP + Octadecanoyl-ACP (n-C18:0ACP) + Diphosphate in the cytosol. Acyl-[acyl-carrier-protein] synthetase  (n-C18:0) (EC 6.2.1.20), encoded by EA26_RS12965 [WP_039428102_1].
- Acyl carrier protein + ATP + Dodecanoate (n-C12:0) -> AMP + Dodecanoyl-ACP (n-C12:0ACP) + Diphosphate in the cytosol. Acyl-[acyl-carrier-protein] synthetase  (n-C12:0) (EC 6.2.1.), encoded by EA26_RS12965 [WP_039428102_1].
- Dodecanoyl-ACP (n-C12:0ACP) + H+ + Malonyl-[acyl-carrier protein] -> 3-Oxotetradecanoyl-[acyl-carrier protein] + Acyl carrier protein + CO2 in the cytosol. 3-oxoacyl-[acyl-carrier-protein] synthase (n-C14:0) (EC 2.3.1.86), encoded by EA26_RS05100 [WP_039424884_1] or EA26_RS05115 [WP_039424893_1] or EA26_RS11025 [WP_039427442_1] or fabF [WP_039429813_1] or fabB [WP_039430087_1].
- 3-Oxotetradecanoyl-[acyl-carrier protein] + H+ + NADPH <-> (R)-3-Hydroxytetradecanoyl-[acyl-carrier protein] + NADP+ in the cytosol. 3-oxoacyl-[acyl-carrier-protein] reductase (n-C14:0) (EC 2.3.1.86), encoded by EA26_RS09725 [WP_039427143_1] or EA26_RS10045 [WP_039427217_1] or EA26_RS12355 [WP_039427854_1] or fabG [WP_039431599_1].
- (R)-3-Hydroxytetradecanoyl-[acyl-carrier protein] -> H2O + Trans-Tetradec-2-enoyl-[acyl-carrier protein] in the cytosol. 3-hydroxyacyl-[acyl-carrier-protein] dehydratase (n-C14:0) (EC 4.2.1.59), encoded by fabA [WP_039426390_1] or fabZ [WP_039430280_1].
- H+ + NADH + Trans-Tetradec-2-enoyl-[acyl-carrier protein] -> Myristoyl-ACP (n-C14:0ACP) + NAD+ in the cytosol. Enoyl-[acyl-carrier-protein] reductase (NADH) (n-C14:0) (EC 2.3.1.-), no gene assigned.
- H2O + Myristoyl-ACP (n-C14:0ACP) -> Acyl carrier protein + H+ + Tetradecanoate (n-C14:0) in the cytosol. Fatty-acyl-ACP hydrolase (EC 3.1.2.14), encoded by EA26_RS11440 [WP_039427570_1].
- Acyl carrier protein + ATP + Decanoate (n-C10:0) -> AMP + Decanoyl-ACP (n-C10:0ACP) + Diphosphate in the cytosol. Acyl-[acyl-carrier-protein] synthetase  (n-C10:0) (EC 6.2.1.20), encoded by EA26_RS12965 [WP_039428102_1].
- Decanoyl-ACP (n-C10:0ACP) + H+ + Malonyl-[acyl-carrier protein] -> 3-Oxododecanoyl-[acyl-carrier protein] + Acyl carrier protein + CO2 in the cytosol. 3-oxoacyl-[acyl-carrier-protein] synthase (n-C12:0) (EC 2.3.1.86), encoded by EA26_RS05100 [WP_039424884_1] or EA26_RS05115 [WP_039424893_1] or EA26_RS11025 [WP_039427442_1] or fabF [WP_039429813_1] or fabB [WP_039430087_1].
- 3-Oxododecanoyl-[acyl-carrier protein] + H+ + NADPH <-> (R)-3-Hydroxydodecanoyl-[acyl-carrier protein] + NADP+ in the cytosol. 3-oxoacyl-[acyl-carrier-protein] reductase (n-C12:0) (EC 2.3.1.86), encoded by EA26_RS09725 [WP_039427143_1] or EA26_RS10045 [WP_039427217_1] or EA26_RS12355 [WP_039427854_1] or fabG [WP_039431599_1].
- (R)-3-Hydroxydodecanoyl-[acyl-carrier protein] -> H2O + Trans-Dodec-2-enoyl-[acyl-carrier protein] in the cytosol. 3-hydroxyacyl-[acyl-carrier-protein] dehydratase (n-C12:0) (EC 4.2.1.59), encoded by fabA [WP_039426390_1] or fabZ [WP_039430280_1].
- H+ + NADH + Trans-Dodec-2-enoyl-[acyl-carrier protein] -> Dodecanoyl-ACP (n-C12:0ACP) + NAD+ in the cytosol. Enoyl-[acyl-carrier-protein] reductase (NADH) (n-C12:0) (EC 2.3.1.-), no gene assigned.
- Dodecanoyl-ACP (n-C12:0ACP) + H2O -> Acyl carrier protein + Dodecanoate (n-C12:0) + H+ in the cytosol. Fatty-acyl-ACP hydrolase (EC 3.1.2.21), encoded by EA26_RS11440 [WP_039427570_1].
- Acyl carrier protein + ATP + Octanoate (n-C8:0) -> AMP + Octanoyl-ACP (n-C8:0ACP) + Diphosphate in the cytosol. Acyl-[acyl-carrier-protein] synthetase  (n-C8:0) (EC 6.2.1.), encoded by EA26_RS12965 [WP_039428102_1].
- H2O + Octanoyl-ACP (n-C8:0ACP) -> Acyl carrier protein + H+ + Octanoate (n-C8:0) in the cytosol. Fatty-acyl-ACP hydrolase (EC 3.1.2.21), encoded by EA26_RS11440 [WP_039427570_1].
- Decanoyl-ACP (n-C10:0ACP) + H2O -> Acyl carrier protein + Decanoate (n-C10:0) + H+ in the cytosol. Fatty-acyl-ACP hydrolase (EC 3.1.2.21), encoded by EA26_RS11440 [WP_039427570_1].
- 2 D-Alanine + ATP <-> ADP + D-Alanyl-D-alanine + H+ + Phosphate in the cytosol. D-alanine-D-alanine ligase (reversible) (EC 6.3.2.4), encoded by EA26_RS11210 [WP_039429030_1].
- D-Alanyl-D-alanine + ATP + UDP-N-acetylmuramoyl-L-alanyl-D-gamma-glutamyl-meso-2,6-diaminopimelate -> ADP + H+ + Phosphate + UDP-N-acetylmuramoyl-L-alanyl-D-glutamyl-meso-2,6-diaminopimeloyl-D-alanyl-D-alanine in the cytosol. UDP-N-acetylmuramoyl-L-alanyl-D-glutamyl-meso-2,6-diaminopimeloyl-D-alanyl-D-alanine synthetase (EC 6.3.2.10), encoded by EA26_RS03100 [WP_039423980_1].
- Undecaprenyl phosphate + UDP-N-acetylmuramoyl-L-alanyl-D-glutamyl-meso-2,6-diaminopimeloyl-D-alanyl-D-alanine -> Undecaprenyl-diphospho-N-acetylmuramoyl-L-alanyl-D-glutamyl-meso-2,6-diaminopimeloyl-D-alanyl-D-alanine + UMP in the cytosol. Phospho-N-acetylmuramoyl-pentapeptide-transferase (meso-2,6-diaminopimelate) (EC 2.7.8.13), encoded by mraY [WP_039423983_1].
- UDP-N-acetyl-D-glucosamine + Undecaprenyl-diphospho-N-acetylmuramoyl-L-alanyl-D-glutamyl-meso-2,6-diaminopimeloyl-D-alanyl-D-alanine -> H+ + Undecaprenyl-diphospho-N-acetylmuramoyl-(N-acetylglucosamine)-L-ala-D-glu-meso-2,6-diaminopimeloyl-D-ala-D-ala + UDP in the cytosol. UDP-N-acetylglucosamine-N-acetylmuramyl-(pentapeptide)pyrophosphoryl-undecaprenol N-acetylglucosamine transferase (EC 2.4.1.227), encoded by murG [WP_039423988_1].
- Ethanolamine -> Acetaldehyde + Ammonium in the cytosol. Ethanolamine ammonia-lyase (EC 4.3.1.7), no gene assigned.
- ATP [cytosol] + CoA [cytosol] + Decanoate (n-C10:0) [periplasm] + H+ [periplasm] -> AMP [cytosol] + Decanoyl-CoA (n-C10:0CoA) [cytosol] + H+ [cytosol] + Diphosphate [cytosol]. Fatty-acid-CoA ligase (decanoate transport via vectoral Co-A coupling), encoded by fadD [WP_039424867_1].
- Decanoyl-CoA (n-C10:0CoA) + H2O -> CoA + Decanoate (n-C10:0) + H+ in the cytosol. Fatty-acid-CoA thioesterase (decanoate) (EC 3.1.2.2), encoded by tesB [WP_039425030_1].
- ATP [cytosol] + CoA [cytosol] + Dodecanoate (n-C12:0) [periplasm] + H+ [periplasm] -> AMP [cytosol] + Dodecanoyl-CoA (n-C12:0CoA) [cytosol] + H+ [cytosol] + Diphosphate [cytosol]. Fatty-acid-CoA ligase (dodecanoate transport via vectoral Co-A coupling), encoded by fadD [WP_039424867_1].
- Dodecanoyl-CoA (n-C12:0CoA) + H2O -> CoA + Dodecanoate (n-C12:0) + H+ in the cytosol. Fatty-acid-CoA thioesterase (dodecanoate) (EC 3.1.2.2), encoded by tesB [WP_039425030_1].
- ATP [cytosol] + CoA [cytosol] + H+ [periplasm] + Tetradecanoate (n-C14:0) [periplasm] -> AMP [cytosol] + H+ [cytosol] + Diphosphate [cytosol] + Tetradecanoyl-CoA (n-C14:0CoA) [cytosol]. Fatty-acid-CoA ligase (tetradecanoate transport via vectoral Co-A coupling), encoded by fadD [WP_039424867_1].
- H2O + Tetradecanoyl-CoA (n-C14:0CoA) -> CoA + H+ + Tetradecanoate (n-C14:0) in the cytosol. Fatty-acid-CoA thioesterase (tetradecanoate) (EC 3.1.2.2), encoded by tesB [WP_039425030_1] or EA26_RS12675 [WP_039427992_1].
- ATP [cytosol] + CoA [cytosol] + H+ [periplasm] + Tetradecenoate (n-C14:1) [periplasm] -> AMP [cytosol] + H+ [cytosol] + Diphosphate [cytosol] + Tetradecenoyl-CoA (n-C14:1CoA) [cytosol]. Fatty-acid-CoA ligase (tetradecenoate transport via vectoral Co-A coupling), encoded by fadD [WP_039424867_1].
- H2O + Tetradecenoyl-CoA (n-C14:1CoA) -> CoA + H+ + Tetradecenoate (n-C14:1) in the cytosol. Fatty-acid-CoA thioesterase (tetradecenoate), encoded by tesB [WP_039425030_1].
- ATP [cytosol] + CoA [cytosol] + H+ [periplasm] + Hexadecanoate (n-C16:0) [periplasm] -> AMP [cytosol] + H+ [cytosol] + Palmitoyl-CoA (n-C16:0CoA) [cytosol] + Diphosphate [cytosol]. Fatty-acid-CoA ligase (hexadecanoate transport via vectoral Co-A coupling), encoded by fadD [WP_039424867_1].
- H2O + Palmitoyl-CoA (n-C16:0CoA) -> CoA + H+ + Hexadecanoate (n-C16:0) in the cytosol. Fatty-acid-CoA thioesterase (hexadecanoate) (EC 3.1.2.22), encoded by tesB [WP_039425030_1] or EA26_RS12675 [WP_039427992_1].
- ATP [cytosol] + CoA [cytosol] + H+ [periplasm] + Hexadecenoate (n-C16:1) [periplasm] -> AMP [cytosol] + H+ [cytosol] + Hexadecenoyl-CoA (n-C16:1CoA) [cytosol] + Diphosphate [cytosol]. Fatty-acid-CoA ligase (hexadecenoate transport via vectoral Co-A coupling), encoded by fadD [WP_039424867_1].
- H2O + Hexadecenoyl-CoA (n-C16:1CoA) -> CoA + H+ + Hexadecenoate (n-C16:1) in the cytosol. Fatty-acid-CoA thioesterase (hexadecenoate), encoded by tesB [WP_039425030_1] or EA26_RS12675 [WP_039427992_1].
- ATP [cytosol] + CoA [cytosol] + H+ [periplasm] + Octadecanoate (n-C18:0) [periplasm] -> AMP [cytosol] + H+ [cytosol] + Diphosphate [cytosol] + Stearoyl-CoA (n-C18:0CoA) [cytosol]. Fatty-acid-CoA ligase (octadecanoate transport via vectoral Co-A coupling), encoded by fadD [WP_039424867_1].
- H2O + Stearoyl-CoA (n-C18:0CoA) -> CoA + H+ + Octadecanoate (n-C18:0) in the cytosol. Fatty-acid-CoA thioesterase (octadecanoate) (EC 3.1.2.2), encoded by tesB [WP_039425030_1].
- ATP [cytosol] + CoA [cytosol] + H+ [periplasm] + Octadecenoate (n-C18:1) [periplasm] -> AMP [cytosol] + H+ [cytosol] + Octadecenoyl-CoA (n-C18:1CoA) [cytosol] + Diphosphate [cytosol]. Fatty-acid-CoA ligase (octadecenoate transport via vectoral Co-A coupling), encoded by fadD [WP_039424867_1].
- H2O + Octadecenoyl-CoA (n-C18:1CoA) -> CoA + H+ + Octadecenoate (n-C18:1) in the cytosol. Fatty-acid-CoA thioesterase (octadecenoate), encoded by tesB [WP_039425030_1].
- ATP [cytosol] + CoA [cytosol] + H+ [periplasm] + Hexanoate (n-C6:0) [periplasm] -> AMP [cytosol] + H+ [cytosol] + Hexanoyl-CoA (n-C6:0CoA) [cytosol] + Diphosphate [cytosol]. Fatty-acid-CoA ligase (hexanoate transport via vectoral Co-A coupling), encoded by fadD [WP_039424867_1].
- H2O + Hexanoyl-CoA (n-C6:0CoA) -> CoA + H+ + Hexanoate (n-C6:0) in the cytosol. Fatty-acid-CoA thioesterase (hexanoate), encoded by tesB [WP_039425030_1].
- ATP [cytosol] + CoA [cytosol] + H+ [periplasm] + Octanoate (n-C8:0) [periplasm] -> AMP [cytosol] + H+ [cytosol] + Octanoyl-CoA (n-C8:0CoA) [cytosol] + Diphosphate [cytosol]. Fatty-acid-CoA ligase (octanoate transport via vectoral Co-A coupling), encoded by fadD [WP_039424867_1].
- H2O + Octanoyl-CoA (n-C8:0CoA) -> CoA + H+ + Octanoate (n-C8:0) in the cytosol. Fatty-acid-CoA thioesterase (octanoate), encoded by tesB [WP_039425030_1].
- Acetyl-CoA + D-Glucosamine 1-phosphate -> N-Acetyl-D-glucosamine 1-phosphate + CoA + H+ in the cytosol. Glucosamine-1-phosphate N-acetyltransferase (EC 2.3.1.157), encoded by glmU [WP_039422389_1].
- N-Acetyl-D-glucosamine 1-phosphate + H+ + UTP -> Diphosphate + UDP-N-acetyl-D-glucosamine in the cytosol. UDP-N-acetylglucosamine diphosphorylase (EC 2.7.7.23), encoded by glmU [WP_039422389_1].
- UDP-N-acetyl-D-glucosamine + Undecaprenyl phosphate -> UMP + Undecaprenyl diphospho N-acetyl-glucosamine in the cytosol. UDP-N-acetylglucosamine:undecaprenylphosphate N-acetylglucosamine -1-phosphate transferase, no gene assigned.
- Phosphoenolpyruvate + UDP-N-acetyl-D-glucosamine -> Phosphate + UDP-N-acetyl-3-O-(1-carboxyvinyl)-D-glucosamine in the cytosol. UDP-N-acetylglucosamine 1-carboxyvinyltransferase (EC 2.5.1.7), encoded by murA [WP_039430643_1].
- H+ + NADPH + UDP-N-acetyl-3-O-(1-carboxyvinyl)-D-glucosamine -> NADP+ + UDP-N-acetylmuramate in the cytosol. UDP-N-acetylenolpyruvoylglucosamine reductase (EC 1.3.1.98), encoded by murB [WP_039431539_1].
- L-Alanine + ATP + UDP-N-acetylmuramate -> ADP + H+ + Phosphate + UDP-N-acetylmuramoyl-L-alanine in the cytosol. UDP-N-acetylmuramoyl-L-alanine synthetase (EC 6.3.2.8), encoded by murC [WP_039423991_1].
- ATP + D-Glutamate + UDP-N-acetylmuramoyl-L-alanine -> ADP + H+ + Phosphate + UDP-N-acetylmuramoyl-L-alanyl-D-glutamate in the cytosol. UDP-N-acetylmuramoyl-L-alanyl-D-glutamate synthetase (EC 6.3.2.9), encoded by murD [WP_039423985_1].
- Meso-2,6-Diaminoheptanedioate + ATP + UDP-N-acetylmuramoyl-L-alanyl-D-glutamate -> ADP + H+ + Phosphate + UDP-N-acetylmuramoyl-L-alanyl-D-gamma-glutamyl-meso-2,6-diaminopimelate in the cytosol. UDP-N-acetylmuramoyl-L-alanyl-D-glutamyl-meso-2,6-diaminopimelate synthetase (EC 6.3.2.13), encoded by murE [WP_039423977_1].
- DTTP + D-Glucose 1-phosphate + H+ -> DTDPglucose + Diphosphate in the cytosol. Glucose-1-phosphate thymidylyltransferase (EC 2.7.7.24), encoded by rfbA [WP_039422844_1].
- DTDPglucose -> DTDP-4-dehydro-6-deoxy-D-glucose + H2O in the cytosol. DTDPglucose 4,6-dehydratase (EC 4.2.1.46), encoded by pseB [WP_039422791_1] or rffG [WP_039422840_1].
- DTDP-4-dehydro-6-deoxy-D-glucose -> DTDP-4-dehydro-6-deoxy-L-mannose in the cytosol. DTDP-4-dehydrorhamnose 3,5-epimerase (EC 5.1.3.13), no gene assigned.
- DTDP-4-dehydro-6-deoxy-L-mannose + H+ + NADPH -> DTDP-L-rhamnose + NADP+ in the cytosol. DTDP-4-dehydrorhamnose reductase (EC 1.1.1.133), no gene assigned.
- D-Glucose 1-phosphate + H+ + UTP -> Diphosphate + UDPglucose in the cytosol. UTP-glucose-1-phosphate uridylyltransferase (irreversible) (EC 2.7.7.9), encoded by galU [WP_039422891_1].
- H2O + 2 NAD+ + UDPglucose -> 3 H+ + 2 NADH + UDP-D-glucuronate in the cytosol. UDPglucose 6-dehydrogenase (EC 1.1.1.22), encoded by EA26_RS02090 [WP_039422889_1].
- D-Fructose 6-phosphate + L-Glutamine -> D-Glucosamine 6-phosphate + L-Glutamate in the cytosol. Glutamine-fructose-6-phosphate transaminase (EC 2.6.1.16), encoded by glmS [WP_039423629_1].
- D-Glucosamine 1-phosphate <-> D-Glucosamine 6-phosphate in the cytosol. Phosphoglucosamine mutase (EC 5.4.2.10), encoded by glmM [WP_039430386_1].
- D-Glutamate <-> L-Glutamate in the cytosol. Glutamate racemase (EC 5.1.1.3), encoded by WP_039428645.1.
- H2O + 1D-myo-Inositol 1-phosphate -> Myo-Inositol + Phosphate in the cytosol. Myo-inositol 1-phosphatase (EC 3.1.3.25), encoded by suhB [WP_039424275_1].
- H2O + 0.02 Phosphatidylethanolamine (ecoli) -> H+ + 0.36 Hexadecanoate (n-C16:0) + 0.07 Hexadecenoate (n-C16:1) + 0.5 Octadecenoate (n-C18:1) + 0.02 Tetradecanoate (n-C14:0) + 0.05 Tetradecenoate (n-C14:1) + 0.02 Acyl-glycerophosphoethanolamine (E.coli) in the cytosol. Phosphlipase A (phosphatidylethanolamine), no gene assigned.
- H2O + 0.02 Acyl-glycerophosphoethanolamine (E.coli) -> Sn-Glycero-3-phosphoethanolamine + H+ + 0.36 Hexadecanoate (n-C16:0) + 0.07 Hexadecenoate (n-C16:1) + 0.5 Octadecenoate (n-C18:1) + 0.02 Tetradecanoate (n-C14:0) + 0.05 Tetradecenoate (n-C14:1) in the cytosol. Lysophospholipase L (acyl-glycerophosphoethanolamine), no gene assigned.
- H2O + Undecaprenyl diphosphate -> H+ + Phosphate + Undecaprenyl phosphate in the cytosol. Undecaprenyl-diphosphatase, encoded by EA26_RS02910 [WP_039423885_1] or EA26_RS13055 [WP_039428124_1] or WP_081946336.1.
- H2O + Undecaprenyl diphosphate -> H+ + Phosphate + Undecaprenyl phosphate in the extracellular space. Undecaprenyl-diphosphatase (periplasm), encoded by EA26_RS02910 [WP_039423885_1].
- H2O + Undecaprenyl diphosphate -> H+ + Phosphate + Undecaprenyl phosphate in the periplasm. Undecaprenyl-diphosphatase (periplasm), encoded by EA26_RS02910 [WP_039423885_1] or WP_081946336.1.
- UDPgalactose -> UDP-D-galacto-1,4-furanose in the cytosol. UDPgalactopyranose mutase (EC 5.4.99.9), no gene assigned.